Protoheme biosynthesis in Candidatus Atelocyanobacterium thalassa isolate ALOHA

Class: Porphyrin-containing compound metabolism. Proteins placed by automatic annotation (unreviewed entries).

Sub-pathway: protoheme from protoporphyrin-IX
Step 1 of 1: protoporphyrin ferrochelatase (EC 4.98.1.1); coproporphyrin ferrochelatase (EC 4.99.1.9). Genes: hemH (UCYN_06750, D3EPH3)
  heme b + 2 H(+) = protoporphyrin IX + Fe(2+) [RHEA:22584]
  Fe-coproporphyrin III + 2 H(+) = coproporphyrin III + Fe(2+) [RHEA:49572]
